A KEGG organism pathway
Organism: Solanum pennellii (Eukaryotes > Plants > Eudicots > Nightshade family)
Derived from the reference map by orthology, which does not show that the pathway is active here.

Reaction sequence 1 (genes listed for only part of it):
1. Pyruvate => (R)-2-Methylmalate. Reaction R07399. No gene is listed for this step.
2. (R)-2-Methylmalate <=> 2-Methylmaleate. (R)-2-Methylmalate <=> 2-Methylmaleate + H2O (R03896, EC 4.2.1.35). Catalysed by 3-isopropylmalate/(R)-2-methylmalate dehydratase large subunit: 107014568, 107031053; 3-isopropylmalate/(R)-2-methylmalate dehydratase small subunit: 107023627.
3. 2-Methylmaleate <=> D-erythro-3-Methylmalate. 2-Methylmaleate + H2O <=> D-erythro-3-Methylmalate (R03898, EC 4.2.1.35). Catalysed by 3-isopropylmalate/(R)-2-methylmalate dehydratase large subunit: 107014568, 107031053; 3-isopropylmalate/(R)-2-methylmalate dehydratase small subunit: 107023627.
4. D-erythro-3-Methylmalate <=> 2-Oxobutanoate. 2-Oxobutanoate + CO2 + NADH + H+ <=> D-erythro-3-Methylmalate + NAD+ (R00994, EC 1.1.1.85). Catalysed by 3-isopropylmalate dehydrogenase: 107019819.

Further reactions:
* Pyruvate => (S)-2-Acetolactate. (S)-2-Acetolactate + CO2 <=> 2 Pyruvate (R00226, EC 2.2.1.6). Catalysed by acetolactate synthase I/II/III large subunit: 107014361, 107025357; acetolactate synthase I/III small subunit: 107004983, 107007566.

Compounds on the reference map, across all species:
Pyruvate; Acetyl-CoA; L-Glutamate; 2-Oxoglutarate; Acetate; Glyoxylate; Propanoyl-CoA; 2-Oxobutanoate; cis-Aconitate; Itaconate; Itaconyl-CoA; 4-Methylene-L-glutamate; (R)-Acetoin; (3S)-Citramalyl-CoA; 4-Methylene-L-glutamine; Mesaconate; 2-Methylmaleate; trans-Aconitate; (R)-2-Methylmalate; (S)-2-Methylmalate; 2-Hydroxyglutarate; Propanoyl phosphate; L-threo-3-Methylaspartate; (S)-2-Acetolactate; L-erythro-3-Methylmalyl-CoA; 2-Methylfumaryl-CoA; L-threo-3-Methylmalate; Methyloxaloacetate; D-threo-3-Methylmalate; D-erythro-3-Methylmalate; Parapyruvate; 4-Hydroxy-4-methylglutamate; 4-Methylene-2-oxoglutarate; 4-Methyl-L-glutamate; 2-Hydroxyparaconate

The pathway described above: C5-Branched dibasic acid metabolism - Solanum pennellii
KEGG pathway spen00660
Class: Metabolism > Carbohydrate metabolism

Related pathways:
* Glycolysis / Gluconeogenesis; Citrate cycle (TCA cycle); Alanine, aspartate and glutamate metabolism; Valine, leucine and isoleucine biosynthesis; Pyruvate metabolism; Propanoate metabolism; Nicotinate and nicotinamide metabolism
